Organism: Ananas comosus
Source: MapMan bin assignment (PLAZA 5.0)

Genes assigned to this bin (1):
- Aco020532

MapMan bin: RNA biosynthesis > DNA-dependent RNA polymerase (Pol) complexes > Pol I-V shared regulatory components > subunit 3
Identifier: 15.1.6.1
Parent bin: RNA biosynthesis > DNA-dependent RNA polymerase (Pol) complexes > Pol I-V shared regulatory components
